folate transformations II in Hypericibacter adhaerens
Subsystem of Hypericibacter-adhaerens (paromita98/RECONSTRUCTION-OF-GENOME-SCALE-METABOLIC-MODEL), a genome-scale metabolic model of Hypericibacter adhaerens. It holds 12 reactions and 4 genes.

- NADP + 5-10-Methylenetetrahydrofolate <-> NADPH + 5-10-Methenyltetrahydrofolate in the cytosol. 5,10-methylenetetrahydrofolate:NADP+ oxidoreductase (EC 1.5.1.5), encoded by NZ_CP042582_1_5451772_5452635.
- H2O + 5-10-Methenyltetrahydrofolate <-> H+ + 10-Formyltetrahydrofolate in the cytosol. 5,10-Methenyltetrahydrofolate 5-hydrolase(decyclizing) (EC 3.5.4.9), encoded by NZ_CP042582_1_5451775_5452665.
- 5-Methyltetrahydropteroyltri-L-glutamate + Selenohomocysteine <-> Tetrahydropteroyltri-L-glutamate + Selenomethionine in the cytosol. 5-methyltetrahydropteroyltri-L-glutamate:L-selenohomocysteine Se-methyltransferase (EC 2.1.1.14), no gene assigned.
- NAD + Tetrahydrofolate <-> H+ + NADH + Dihydrofolate in the cytosol. 5,6,7,8-Tetrahydrofolate:NAD+ oxidoreductase (EC 1.5.1.3, 1.5.1.4), no gene assigned.
- NADP + Tetrahydrofolate <-> H+ + NADPH + Dihydrofolate in the cytosol. 5,6,7,8-Tetrahydrofolate:NADP+ oxidoreductase (EC 1.5.1.3, 1.5.1.4), no gene assigned.
- NAD + Dihydrofolate <-> H+ + NADH + Folate in the cytosol. Dihydrofolate:NAD+ oxidoreductase (EC 1.5.1.3, 1.5.1.4), no gene assigned.
- H+ + NADPH + Folate -> NADP + Dihydrofolate in the cytosol. Dihydrofolate:NADP+ oxidoreductase (EC 1.5.1.3, 1.5.1.4), no gene assigned.
- 2 H+ + 2 NADPH + Folate -> 2 NADP + Tetrahydrofolate in the cytosol. 5,6,7,8-tetrahydrofolate:NADP+ oxidoreductase (EC 1.5.1.3, 1.5.1.4), no gene assigned.
- ATP + Formate + Tetrahydrofolate -> Phosphate + ADP + 10-Formyltetrahydrofolate in the cytosol. Formate:tetrahydrofolate ligase (ADP-forming) (EC 6.3.4.3), encoded by NZ_CP042582_1_1989591_1991252.
- H2O + Glycine + 5-10-Methylenetetrahydrofolate <-> L-Serine + Tetrahydrofolate in the cytosol. 5,10-Methylenetetrahydrofolate:glycine hydroxymethyltransferase (EC 2.1.2.1), encoded by NZ_CP042582_1_3033557_3032289.
- L-Serine + H4MPT -> H2O + Glycine + 5,10-Methylenetetrahydromethanopterin in the cytosol. 5,10-methylenetetrahydromethanopterin:glycine hydroxymethyltransferase (EC 2.1.2.1), encoded by NZ_CP042582_1_3033557_3032289. Closed in the default model.
- 2 H+ + 2 NADH + Folate -> 2 NAD + Tetrahydrofolate in the cytosol. 5,6,7,8-Tetrahydrofolate:NAD+ oxidoreductase (EC 1.5.1.3, 1.5.1.4), no gene assigned.

Genes: NZ_CP042582_1_1989591_1991252, NZ_CP042582_1_3033557_3032289, NZ_CP042582_1_5451772_5452635, NZ_CP042582_1_5451775_5452665